One subsystem of Paraburkholderia_fungorum_MAG_04_testmultiplegenomes (TheMEMOLab/SalmonMicrobialGenomeAtlas_SMGA), a genome-scale metabolic model of Paraburkholderia fungorum: 28 reactions and 51 genes.

reaction | equation | compartment | EC | gene rule | PMID
(R)-2,3-Dihydroxy-3-methylpentanoate:NADP+ oxidoreductase | (R)-2,3-Dihydroxy-3-methylpentanoate + NADP+ <=> (R)-3-Hydroxy-3-methyl-2-oxopentanoate + H+ + NADPH | cytosol | - | Paraburkholderia_fungorum_MAG_04__testmultiplegenomes.RAST.CDS.2852 | -
3-hydroxyisobutyryl-CoA hydrolase | (S)-3-Hydroxyisobutyryl-CoA + H2O => 3-hydroxy-2-methylpropanoate + CoA + H+ | cytosol | 3.1.2.4 | Paraburkholderia_fungorum_MAG_04__testmultiplegenomes.RAST.CDS.3262 | -
3 hydroxyisobutyrate dehydrogenase | 3-hydroxy-2-methylpropanoate + NAD+ => 2-methyl-3-oxopropanoate + H+ + NADH | cytosol | - | (Paraburkholderia_fungorum_MAG_04__testmultiplegenomes.RAST.CDS.2810 or Paraburkholderia_fungorum_MAG_04__testmultiplegenomes.RAST.CDS.7944 or Paraburkholderia_fungorum_MAG_04__testmultiplegenomes.RAST.CDS.1667 or Paraburkholderia_fungorum_MAG_04__testmultiplegenomes.RAST.CDS.5461 or Paraburkholderia_fungorum_MAG_04__testmultiplegenomes.RAST.CDS.992 or Paraburkholderia_fungorum_MAG_04__testmultiplegenomes.RAST.CDS.6709 or Paraburkholderia_fungorum_MAG_04__testmultiplegenomes.RAST.CDS.2609) or Paraburkholderia_fungorum_MAG_04__testmultiplegenomes.RAST.CDS.3260 | -
methylmalonate-semialdehyde dehydrogenase | 2-methyl-3-oxopropanoate + CoA + NAD+ => CO2 + NADH + Propanoyl-CoA | cytosol | 1.2.1.27 | Paraburkholderia_fungorum_MAG_04__testmultiplegenomes.RAST.CDS.3259 | -
(S)-2-methylbutanoyl-CoA:oxygen 2,3-oxidoreductase | 2 2-methylbutanoyl-CoA(4-) + O2 => 2 2-methylcrotonoyl-CoA(4-) + 2 H2O | cytosol | 1.3.99.2 | Paraburkholderia_fungorum_MAG_04__testmultiplegenomes.RAST.CDS.5477 or (Paraburkholderia_fungorum_MAG_04__testmultiplegenomes.RAST.CDS.7012 or Paraburkholderia_fungorum_MAG_04__testmultiplegenomes.RAST.CDS.1980) | -
3-Methylbutanoyl-CoA:(acceptor) 2,3-oxidoreductase | FAD + Isovaleryl-CoA <=> 3-methylbut-2-enoyl-CoA(4-) + FADH2 | cytosol | - | Paraburkholderia_fungorum_MAG_04__testmultiplegenomes.RAST.CDS.3383 | -
Methylcrotonyl-CoA carboxylase | 3-methylbut-2-enoyl-CoA(4-) + ATP + Bicarbonate <=> trans-3-methylglutaconyl-CoA(5-) + ADP + H+ + phosphate | cytosol | - | Paraburkholderia_fungorum_MAG_04__testmultiplegenomes.RAST.CDS.3380 or Paraburkholderia_fungorum_MAG_04__testmultiplegenomes.RAST.CDS.3382 | -
(S)-3-Hydroxy-3-methylglutaryl-CoA hydro-lyase | Hydroxymethylglutaryl-CoA <=> trans-3-methylglutaconyl-CoA(5-) + H2O | cytosol | - | Paraburkholderia_fungorum_MAG_04__testmultiplegenomes.RAST.CDS.8607 or Paraburkholderia_fungorum_MAG_04__testmultiplegenomes.RAST.CDS.3381 | -
acyl-CoA dehydrogenase (Isobutiryl-CoA) | 2 isobutyryl-CoA(4-) + O2 => 2 2-Methylprop-2-enoyl-CoA + 2 H2O | cytosol | 1.3.99.2 | Paraburkholderia_fungorum_MAG_04__testmultiplegenomes.RAST.CDS.1980 or Paraburkholderia_fungorum_MAG_04__testmultiplegenomes.RAST.CDS.7012 | -
dihydroxy-acid dehydratase (2,3-dihydroxy-3-methylbutanoate) | (R)-2,3-Dihydroxy-3-methylbutanoate => 3-methyl-2-oxobutanoate + H2O | cytosol | 4.2.1.9 | Paraburkholderia_fungorum_MAG_04__testmultiplegenomes.RAST.CDS.2874 or Paraburkholderia_fungorum_MAG_04__testmultiplegenomes.RAST.CDS.8891 or Paraburkholderia_fungorum_MAG_04__testmultiplegenomes.RAST.CDS.7469 or Paraburkholderia_fungorum_MAG_04__testmultiplegenomes.RAST.CDS.4507 | -
3-methyl-2-oxobutanoate synthase | 3-Carboxy-3-hydroxy-4-methylpentanoate + CoA + H+ <=> 3-methyl-2-oxobutanoate + Acetyl-CoA + H2O | cytosol | - | Paraburkholderia_fungorum_MAG_04__testmultiplegenomes.RAST.CDS.2849 or Paraburkholderia_fungorum_MAG_04__testmultiplegenomes.RAST.CDS.2361 or Paraburkholderia_fungorum_MAG_04__testmultiplegenomes.RAST.CDS.6327 | -
Valine Transaminase | 2-Oxoglutarate + L-valine <=> 3-methyl-2-oxobutanoate + L-glutamate | cytosol | 2.6.1.42, 2.6.1.6 | Paraburkholderia_fungorum_MAG_04__testmultiplegenomes.RAST.CDS.5885 | -
Valine-pyruvate aminotransferase, reversible | Pyruvate + L-valine <=> 3-methyl-2-oxobutanoate + L-alanine | cytosol | 2.6.1.66 | Paraburkholderia_fungorum_MAG_04__testmultiplegenomes.RAST.CDS.8872 | -
Isoleucine Transaminase | 2-Oxoglutarate + L-isoleucine <=> 3-methyl-2-oxopentanoate + L-glutamate | cytosol | 2.6.1.42 | Paraburkholderia_fungorum_MAG_04__testmultiplegenomes.RAST.CDS.5885 | -
Leucine Transaminase | 2-Oxoglutarate + L-leucine <=> 4-methyl-2-oxopentanoate + L-glutamate | cytosol | 2.6.1.42, 2.6.1.6, 2.6.1.67 | Paraburkholderia_fungorum_MAG_04__testmultiplegenomes.RAST.CDS.5885 | -
Dihydroxy-acid dehydratase (2,3-dihydroxy-3-methylpentanoate) | (R)-2,3-Dihydroxy-3-methylpentanoate => 3-methyl-2-oxopentanoate + H2O | cytosol | 4.2.1.9 | Paraburkholderia_fungorum_MAG_04__testmultiplegenomes.RAST.CDS.7469 or Paraburkholderia_fungorum_MAG_04__testmultiplegenomes.RAST.CDS.4507 or Paraburkholderia_fungorum_MAG_04__testmultiplegenomes.RAST.CDS.8891 or Paraburkholderia_fungorum_MAG_04__testmultiplegenomes.RAST.CDS.2874 | -
(2R,3S)-3-methylmalate:NAD+ oxidoreductase | D-erythro-3-Methylmalate + NAD+ => 2-Oxobutanoate + CO2 + NADH | cytosol | - | Paraburkholderia_fungorum_MAG_04__testmultiplegenomes.RAST.CDS.9081 | -
(S)-2-Aceto-2-hydroxybutanoate pyruvate-lyase (carboxylating) | 2-Oxobutanoate + Hydroxy ethyl Thiamin diphosphate <=> (S)-2-Aceto-2-hydroxybutanoate + Thiamine diphosphate | cytosol | - | Paraburkholderia_fungorum_MAG_04__testmultiplegenomes.RAST.CDS.2853 and Paraburkholderia_fungorum_MAG_04__testmultiplegenomes.RAST.CDS.2854 | -
pyruvatethiamin diphosphate acetaldehydetransferase | H+ + Pyruvate + Thiamine diphosphate => CO2 + Hydroxy ethyl Thiamin diphosphate | cytosol | - | (Paraburkholderia_fungorum_MAG_04__testmultiplegenomes.RAST.CDS.2854 and Paraburkholderia_fungorum_MAG_04__testmultiplegenomes.RAST.CDS.2853) or Paraburkholderia_fungorum_MAG_04__testmultiplegenomes.RAST.CDS.2246 | -
Lipoamide synthase | S-Acetyldihydrolipoamide + Thiamine diphosphate => Hydroxy ethyl Thiamin diphosphate + lipoamide | cytosol | - | Paraburkholderia_fungorum_MAG_04__testmultiplegenomes.RAST.CDS.2246 | -
3-isopropylmalate dehydrogenase (EC 1.1.1.85) | 3-Carboxy-2-hydroxy-4-methylpentanoate + NAD+ <=> 3-Carboxy-4-methyl-2-oxopentanoate + H+ + NADH | cytosol | - | Paraburkholderia_fungorum_MAG_04__testmultiplegenomes.RAST.CDS.9081 | -
3-isopropylmalate dehydratase | 3-Carboxy-2-hydroxy-4-methylpentanoate <=> 2-Isopropylmaleate + H2O | cytosol | 4.2.1.33 | (Paraburkholderia_fungorum_MAG_04__testmultiplegenomes.RAST.CDS.9080 or Paraburkholderia_fungorum_MAG_04__testmultiplegenomes.RAST.CDS.4528) or ((Paraburkholderia_fungorum_MAG_04__testmultiplegenomes.RAST.CDS.9080 or Paraburkholderia_fungorum_MAG_04__testmultiplegenomes.RAST.CDS.4528) and (Paraburkholderia_fungorum_MAG_04__testmultiplegenomes.RAST.CDS.6233 or Paraburkholderia_fungorum_MAG_04__testmultiplegenomes.RAST.CDS.4529 or Paraburkholderia_fungorum_MAG_04__testmultiplegenomes.RAST.CDS.9078)) or (Paraburkholderia_fungorum_MAG_04__testmultiplegenomes.RAST.CDS.4529 or Paraburkholderia_fungorum_MAG_04__testmultiplegenomes.RAST.CDS.9078 or Paraburkholderia_fungorum_MAG_04__testmultiplegenomes.RAST.CDS.6233) | -
2-isopropylmalate hydratase | 2-Isopropylmaleate + H2O <=> 3-Carboxy-3-hydroxy-4-methylpentanoate | cytosol | 4.2.1.33 | (Paraburkholderia_fungorum_MAG_04__testmultiplegenomes.RAST.CDS.4528 or Paraburkholderia_fungorum_MAG_04__testmultiplegenomes.RAST.CDS.9080) or ((Paraburkholderia_fungorum_MAG_04__testmultiplegenomes.RAST.CDS.9078 or Paraburkholderia_fungorum_MAG_04__testmultiplegenomes.RAST.CDS.4529 or Paraburkholderia_fungorum_MAG_04__testmultiplegenomes.RAST.CDS.6233) and (Paraburkholderia_fungorum_MAG_04__testmultiplegenomes.RAST.CDS.9080 or Paraburkholderia_fungorum_MAG_04__testmultiplegenomes.RAST.CDS.4528)) or (Paraburkholderia_fungorum_MAG_04__testmultiplegenomes.RAST.CDS.6233 or Paraburkholderia_fungorum_MAG_04__testmultiplegenomes.RAST.CDS.9078 or Paraburkholderia_fungorum_MAG_04__testmultiplegenomes.RAST.CDS.4529) | -
ketol-acid reductoisomerase (2,3-dihydroxy-3-methylbutanoate) | (R)-2,3-Dihydroxy-3-methylbutanoate + NADP+ <=> (S)-2-Acetolactate + H+ + NADPH | cytosol | 1.1.1.383, 1.1.1.86 | Paraburkholderia_fungorum_MAG_04__testmultiplegenomes.RAST.CDS.2852 | -
ketol-acid reductoisomerase (2,3-dihydroxy-3-methylbutanoate) | (R)-2,3-Dihydroxy-3-methylbutanoate + NADP+ <=> 2-Oxo-3-hydroxyisovalerate + H+ + NADPH | cytosol | - | Paraburkholderia_fungorum_MAG_04__testmultiplegenomes.RAST.CDS.2852 | -
2-Methylacetyl-CoA thiolase | 2-methylacetoacetyl-CoA(4-) + CoA => Acetyl-CoA + Propanoyl-CoA | cytosol | 2.3.1.16, 2.3.1.9 | (Paraburkholderia_fungorum_MAG_04__testmultiplegenomes.RAST.CDS.1436 or Paraburkholderia_fungorum_MAG_04__testmultiplegenomes.RAST.CDS.3051 or Paraburkholderia_fungorum_MAG_04__testmultiplegenomes.RAST.CDS.1437 or Paraburkholderia_fungorum_MAG_04__testmultiplegenomes.RAST.CDS.1206 or Paraburkholderia_fungorum_MAG_04__testmultiplegenomes.RAST.CDS.2608 or Paraburkholderia_fungorum_MAG_04__testmultiplegenomes.RAST.CDS.1430 or Paraburkholderia_fungorum_MAG_04__testmultiplegenomes.RAST.CDS.8262 or Paraburkholderia_fungorum_MAG_04__testmultiplegenomes.RAST.CDS.5428 or Paraburkholderia_fungorum_MAG_04__testmultiplegenomes.RAST.CDS.5382 or Paraburkholderia_fungorum_MAG_04__testmultiplegenomes.RAST.CDS.6443 or Paraburkholderia_fungorum_MAG_04__testmultiplegenomes.RAST.CDS.5462) or Paraburkholderia_fungorum_MAG_04__testmultiplegenomes.RAST.CDS.1146 | -
methylmalonate-semialdehyde dehydrogenase (malonic semialdehyde) | CoA + 3-oxopropanoate + NAD+ => Acetyl-CoA + CO2 + NADH | cytosol | 1.2.1, 1.2.1.18, 1.2.1.27 | Paraburkholderia_fungorum_MAG_04__testmultiplegenomes.RAST.CDS.3259 | -
3-oxoacid CoA-transferase (Succinyl-CoA: acetoacetate) | Acetoacetate + Succinyl-CoA => Acetoacetyl-CoA + Succinate | cytosol | 2.8.3.5 | Paraburkholderia_fungorum_MAG_04__testmultiplegenomes.RAST.CDS.1623 or Paraburkholderia_fungorum_MAG_04__testmultiplegenomes.RAST.CDS.1622 | -

Subsystem: Valine, leucine, and isoleucine metabolism